Organism: Psychrobacter phenylpyruvicus. Proteins placed by automatic annotation (unreviewed entries).

Sub-pathway: dimethylallyl diphosphate from (2E)-4-hydroxy-3-methylbutenyl diphosphate
Step 1 of 1: 4-hydroxy-3-methylbut-2-enyl diphosphate reductase (EC 1.17.7.4). Genes: ispH (NCTC10526_01810, A0A379LNK0)
  dimethylallyl diphosphate + 2 oxidized [2Fe-2S]-[ferredoxin] + H2O = (2E)-4-hydroxy-3-methylbut-2-enyl diphosphate + 2 reduced [2Fe-2S]-[ferredoxin] + 2 H(+) [RHEA:24825]
  isopentenyl diphosphate + 2 oxidized [2Fe-2S]-[ferredoxin] + H2O = (2E)-4-hydroxy-3-methylbut-2-enyl diphosphate + 2 reduced [2Fe-2S]-[ferredoxin] + 2 H(+) [RHEA:24488]

Pathway: dimethylallyl diphosphate biosynthesis (isoprenoid biosynthesis) in Psychrobacter phenylpyruvicus.
